Pathway: Quorum sensing - Rhizobium lusitanum
KEGG pathway rls02024
Organism: Rhizobium lusitanum (Prokaryotes > Bacteria > Alphaproteobacteria > Rhizobium)
Genes are placed on KEGG's reference pathway by orthology. The organism may not use every step.
Class: Cellular Processes > Cellular community - prokaryotes

[Interactions and regulation (reference wiring, genes placed by orthology)]
* HB780_09580 [bjaI] is linked to HB780_09585 [bjaR1] via N-(4-Coumaroyl)-L-homoserine lactone.
* HB780_09585 [bjaR1] induces expression of HB780_09580 [bjaI].
* HB780_00710 [traI]/HB780_09065 [traI]/HB780_13300 [traI] is linked to traR/HB780_09060 [traR]/HB780_13305 [traR] via N-(3-Oxooctanoyl)homoserine lactone.
* traR/HB780_09060 [traR]/HB780_13305 [traR] induces expression of HB780_00710 [traI]/HB780_09065 [traI]/HB780_13300 [traI] and trbB group (trbB, trbK, trbL, trbG, trbI, HB780_00720 [trbC], HB780_00725 [trbD], HB780_00730 [trbE], HB780_00750 [trbF], HB780_00760 [trbH]).
* HB780_01020 [traM] inhibits traR/HB780_09060 [traR]/HB780_13305 [traR].
* traR/HB780_09060 [traR]/HB780_13305 [traR] induces expression of HB780_01020 [traM].

[Genes]
* hfq (HB780_15470): RNA chaperone Hfq [K03666]
* HB780_30610: 3-deoxy-7-phosphoheptulonate synthase [K01626; EC 2.5.1.54]
* HB780_17480: PhzF family phenazine biosynthesis protein [K06998; EC 5.3.3.17]
* HB780_21320: PhzF family phenazine biosynthesis protein [K06998; EC 5.3.3.17]
* HB780_05740: response regulator transcription factor [K07667]
* HB780_25220: LuxR family transcriptional regulator [K07782]
* HB780_09580: GNAT family N-acetyltransferase [K18096; EC 2.3.1.228, 2.3.1.229, 2.3.1.-]
* HB780_09585: helix-turn-helix domain-containing protein [K18098]
* HB780_00710: autoinducer synthesis protein [K22955; EC 2.3.1.184]
* HB780_09065: GNAT family N-acetyltransferase [K22955; EC 2.3.1.184]
* HB780_13300: GNAT family N-acetyltransferase [K22955; EC 2.3.1.184]
* traR (HB780_01015): transcriptional regulator TraR [K19732]
* HB780_09060: LuxR family transcriptional regulator [K19732]
* HB780_13305: LuxR family transcriptional regulator [K19732]
* trbB (HB780_00715): P-type conjugative transfer ATPase TrbB [K20527; EC 7.4.2.8]
* HB780_00720: conjugal transfer protein TrbC [K20528]
* HB780_00725: conjugal transfer protein TrbD [K20529]
* HB780_00730: VirB4 family type IV secretion/conjugal transfer ATPase [K20530; EC 7.4.2.8]
* trbK (HB780_00740): entry exclusion protein TrbK [K20555]
* trbL (HB780_00745): P-type conjugative transfer protein TrbL [K07344]
* HB780_00750: conjugal transfer protein TrbF [K20531]
* trbG (HB780_00755): P-type conjugative transfer protein TrbG [K20532]
* HB780_00760: conjugal transfer protein TrbH [K20267]
* trbI (HB780_00765): IncP-type conjugal transfer protein TrbI [K20533]
* HB780_01020: transcriptional regulator [K20272]
* HB780_03690: extracellular solute-binding protein [K02055]
* HB780_03715: extracellular solute-binding protein [K02055]
* HB780_03745: extracellular solute-binding protein [K02055]
* HB780_04105: extracellular solute-binding protein [K02055]
* HB780_04495: ABC transporter substrate-binding protein [K02055]
* HB780_07345: extracellular solute-binding protein [K02055]
* HB780_09955: extracellular solute-binding protein [K02055]
* HB780_10545: ABC transporter substrate-binding protein [K02055]
* HB780_12830: ABC transporter substrate-binding protein [K02055]
* HB780_18230: ABC transporter substrate-binding protein [K02055]
* HB780_22280: ABC transporter substrate-binding protein [K02055]
* HB780_26630: ABC transporter substrate-binding protein [K02055]
* HB780_03675: ABC transporter permease [K02053]
* HB780_04505: ABC transporter permease [K02053]
* HB780_07355: ABC transporter permease [K02053]
* HB780_10560: ABC transporter permease [K02053]
* HB780_12840: ABC transporter permease [K02053]
* HB780_18240: ABC transporter permease [K02053]
* HB780_22295: ABC transporter permease [K02053]
* HB780_26620: ABC transporter permease [K02053]
* HB780_03670: ABC transporter permease [K02054]
* HB780_04095: ABC transporter permease [K02054]
* HB780_04500: ABC transporter permease [K02054]
* HB780_07350: ABC transporter permease [K02054]
* HB780_09950: ABC transporter permease [K02054]
* HB780_10555: ABC transporter permease [K02054]
* HB780_12835: ABC transporter permease [K02054]
* HB780_18235: ABC transporter permease subunit [K02054]
* HB780_22290: ABC transporter permease [K02054]
* HB780_26625: ABC transporter permease [K02054]
* HB780_04100: ABC transporter ATP-binding protein [K02052]
* HB780_04510: ABC transporter ATP-binding protein [K02052]
* HB780_07340: ABC transporter ATP-binding protein [K02052]
* HB780_09960: ABC transporter ATP-binding protein [K02052]
* HB780_10550: ABC transporter ATP-binding protein [K02052]
* HB780_12815: ABC transporter ATP-binding protein [K02052]
* HB780_18245: ABC transporter ATP-binding protein [K02052]
* HB780_22285: ABC transporter ATP-binding protein [K02052]
* HB780_26615: ABC transporter ATP-binding protein [K02052]
* HB780_00465: ABC transporter substrate-binding protein [K01999]
* HB780_04540: ABC transporter substrate-binding protein [K01999]
* HB780_08835: branched-chain amino acid ABC transporter substrate-binding protein [K01999]
* HB780_10990: ABC transporter substrate-binding protein [K01999]
* HB780_11445: ABC transporter substrate-binding protein [K01999]
* HB780_12560: ABC transporter substrate-binding protein [K01999]
* HB780_12725: ABC transporter substrate-binding protein [K01999]
* HB780_16395: ABC transporter substrate-binding protein [K01999]
* HB780_17765: ABC transporter substrate-binding protein [K01999]
* HB780_20275: branched-chain amino acid ABC transporter substrate-binding protein [K01999]
* HB780_28795: ABC transporter substrate-binding protein [K01999]
* HB780_04530: branched-chain amino acid ABC transporter permease [K01997]
* HB780_10995: ABC transporter permease [K01997, K01998]
* HB780_11455: branched-chain amino acid ABC transporter permease [K01997]
* HB780_12555: branched-chain amino acid ABC transporter permease [K01997]
* HB780_12740: branched-chain amino acid ABC transporter permease [K01997]
* HB780_17745: branched-chain amino acid ABC transporter permease [K01997]
* HB780_20300: branched-chain amino acid ABC transporter permease [K01997]
* HB780_28810: branched-chain amino acid ABC transporter permease [K01997]
* HB780_32020: branched-chain amino acid ABC transporter permease [K01997]
* HB780_04535: branched-chain amino acid ABC transporter permease [K01998]
* HB780_11450: branched-chain amino acid ABC transporter permease [K01998]
* HB780_12550: branched-chain amino acid ABC transporter permease [K01998]
* HB780_17750: branched-chain amino acid ABC transporter permease [K01998]
* livM (HB780_20295): high-affinity branched-chain amino acid ABC transporter permease LivM [K01998]
* HB780_28815: branched-chain amino acid ABC transporter permease [K01998]
* HB780_04525: ABC transporter ATP-binding protein [K01995]
* HB780_11000: ABC transporter ATP-binding protein [K01995]
* HB780_11460: ABC transporter ATP-binding protein [K01995]
* HB780_12545: ABC transporter ATP-binding protein [K01995]
* HB780_12730: ABC transporter ATP-binding protein [K01995]
* HB780_17755: ABC transporter ATP-binding protein [K01995]
* HB780_20290: ABC transporter ATP-binding protein [K01995]
* HB780_28800: ABC transporter ATP-binding protein [K01995]
* HB780_04545: ABC transporter ATP-binding protein [K01996]
* HB780_11005: ABC transporter ATP-binding protein [K01996]
* HB780_11440: ABC transporter ATP-binding protein [K01996]
* HB780_12540: ABC transporter ATP-binding protein [K01996]
* HB780_12735: ABC transporter ATP-binding protein [K01996]
* HB780_17760: ABC transporter ATP-binding protein [K01996]
* HB780_20285: ABC transporter ATP-binding protein [K01996]
* HB780_28805: ABC transporter ATP-binding protein [K01996]
* HB780_28495: long-chain fatty acid--CoA ligase [K01897; EC 6.2.1.3]
* HB780_17155: transcriptional repressor [K09823]
* ribD (HB780_32225): bifunctional diaminohydroxyphosphoribosylaminopyrimidine deaminase/5-amino-6-(5-phosphoribosylamino)uracil reductase RibD [K11752; EC 3.5.4.26, 1.1.1.193]
* HB780_06615: hypothetical protein [K09936]
* HB780_06620: DMT family transporter [K09936]
* HB780_19435: peptide ABC transporter substrate-binding protein [K15580]
* HB780_19440: ABC transporter permease subunit [K15581]
* HB780_19445: ABC transporter permease subunit [K15582]
* HB780_19450: ABC transporter ATP-binding protein [K15583]
* HB780_19455: ATP-binding cassette domain-containing protein [K10823]
* HB780_01055: ABC transporter substrate-binding protein [K02035]
* HB780_03865: TIGR04028 family ABC transporter substrate-binding protein [K02035]
* HB780_03915: ABC transporter substrate-binding protein [K02035]
* HB780_03920: ABC transporter substrate-binding protein [K02035]
* HB780_04030: ABC transporter substrate-binding protein [K02035]
* HB780_04045: ABC transporter substrate-binding protein [K02035]
* HB780_04575: ABC transporter substrate-binding protein [K02035]
* HB780_04645: ABC transporter substrate-binding protein [K02035]
* HB780_04780: peptide ABC transporter substrate-binding protein [K02035]
* HB780_05270: ABC transporter substrate-binding protein [K02035]
* HB780_05790: ABC transporter substrate-binding protein [K02035]
* HB780_06390: peptide ABC transporter substrate-binding protein [K02035]
* HB780_06445: ABC transporter substrate-binding protein [K02035]
* HB780_06490: ABC transporter substrate-binding protein [K02035]
* HB780_06650: ABC transporter substrate-binding protein [K02035]
* HB780_06900: ABC transporter substrate-binding protein [K02035]
* HB780_06980: ABC transporter substrate-binding protein [K02035]
* HB780_07825: ABC transporter substrate-binding protein [K02035]
* HB780_07905: ABC transporter substrate-binding protein [K02035]
* HB780_07975: ABC transporter substrate-binding protein [K02035]
* HB780_08210: ABC transporter substrate-binding protein [K02035]
* HB780_08345: ABC transporter substrate-binding protein [K02035]
* HB780_08695: ABC transporter substrate-binding protein [K02035]
* HB780_09135: ABC transporter substrate-binding protein [K02035]
* HB780_09690: ABC transporter substrate-binding protein [K02035]
* HB780_11020: ABC transporter substrate-binding protein [K02035]
* HB780_12055: ABC transporter substrate-binding protein [K02035]
* HB780_15670: ABC transporter substrate-binding protein [K02035]
* HB780_25280: ABC transporter substrate-binding protein [K02035]
* HB780_27160: ABC transporter substrate-binding protein [K02035]
* HB780_01050: ABC transporter permease [K02033]
* HB780_03870: ABC transporter permease [K02033]
* HB780_03925: ABC transporter permease [K02033]
* HB780_04025: ABC transporter permease [K02033]
* HB780_04050: ABC transporter permease [K02033]
* HB780_04580: ABC transporter permease [K02033]
* HB780_04650: ABC transporter permease [K02033]
* HB780_04775: ABC transporter permease [K02033]
* HB780_05265: ABC transporter permease [K02033]
* HB780_05795: ABC transporter permease [K02033]
* HB780_06395: ABC transporter permease [K02033]
* HB780_06495: ABC transporter permease [K02033]
* HB780_06645: ABC transporter permease [K02033]
* HB780_06975: ABC transporter permease [K02033]
* HB780_07820: ABC transporter permease [K02033]
* HB780_07940: ABC transporter permease [K02033]
* HB780_07960: ABC transporter permease [K02033]
* HB780_08205: ABC transporter permease [K02033]
* HB780_08350: ABC transporter permease [K02033]
* HB780_09120: ABC transporter permease [K02033]
* HB780_09710: ABC transporter permease [K02033]
* HB780_11025: ABC transporter permease [K02033]
* HB780_12060: ABC transporter permease [K02033]
* HB780_25275: ABC transporter permease [K02033]
* HB780_27155: ABC transporter permease [K02033]
* HB780_01045: ABC transporter permease [K02034]
* HB780_03875: ABC transporter permease [K02034]
* HB780_03930: ABC transporter permease [K02034]
* HB780_04020: ABC transporter permease [K02034]
* HB780_04055: ABC transporter permease [K02034]
* HB780_04585: ABC transporter permease [K02034]
* HB780_04655: ABC transporter permease [K02034]
* HB780_04770: ABC transporter permease [K02034]
* HB780_05260: ABC transporter permease [K02034]
* HB780_05800: ABC transporter permease [K02034]
* HB780_06400: ABC transporter permease [K02034]
* HB780_06435: ABC transporter permease [K02034]
* HB780_06500: ABC transporter permease [K02034]
* HB780_06640: ABC transporter permease [K02034]
* HB780_06970: ABC transporter permease [K02034]
* HB780_07815: ABC transporter permease [K02034]
* HB780_07935: ABC transporter permease [K02034]
* HB780_07955: ABC transporter permease [K02034]
* HB780_08355: ABC transporter permease [K02034]
* HB780_08705: ABC transporter permease [K02034]
* HB780_09125: ABC transporter permease [K02034]
* HB780_09705: ABC transporter permease [K02034]
* HB780_11030: ABC transporter permease [K02034]
* HB780_12930: ABC transporter permease [K02034]
* HB780_25270: ABC transporter permease [K02034]
* HB780_27150: ABC transporter permease [K02034]
* HB780_01040: ABC transporter ATP-binding protein [K02031]
* HB780_03880: ABC transporter ATP-binding protein [K02031]
* HB780_03935: ABC transporter ATP-binding protein [K02031]
* HB780_04015: ABC transporter ATP-binding protein [K02031]
* HB780_04060: ABC transporter ATP-binding protein [K02031]
* HB780_04590: ABC transporter ATP-binding protein [K02031]
* HB780_04660: ABC transporter ATP-binding protein [K02031]
* HB780_04800: ABC transporter ATP-binding protein [K02031]
* HB780_05275: ABC transporter ATP-binding protein [K02031]
* HB780_05805: ABC transporter ATP-binding protein [K02031]
* HB780_06430: ABC transporter ATP-binding protein [K02031]
* HB780_06505: ABC transporter ATP-binding protein [K02031]
* HB780_06635: ABC transporter ATP-binding protein [K02031]
* HB780_06965: ABC transporter ATP-binding protein [K02031]
* HB780_07810: ABC transporter ATP-binding protein [K02031]
* HB780_07915: ABC transporter ATP-binding protein [K02031]
* HB780_07970: ABC transporter ATP-binding protein [K02031]
* HB780_08195: ABC transporter ATP-binding protein [K02031]
* HB780_08360: ABC transporter ATP-binding protein [K02031]
* HB780_08720: ABC transporter ATP-binding protein [K02031]
* HB780_09130: ABC transporter ATP-binding protein [K02031]
* HB780_09700: ABC transporter ATP-binding protein [K02031]
* HB780_11035: ABC transporter ATP-binding protein [K02031]
* HB780_12075: ABC transporter ATP-binding protein [K02031]
* HB780_04065: ABC transporter ATP-binding protein [K02032]
* HB780_04595: ABC transporter ATP-binding protein [K02032]
* HB780_05810: ABC transporter ATP-binding protein [K02032]
* HB780_07910: ATP-binding cassette domain-containing protein [K02032]
* HB780_07965: ABC transporter ATP-binding protein [K02032]
* HB780_08365: ATP-binding cassette domain-containing protein [K02032]
* HB780_12070: ABC transporter ATP-binding protein [K02032]
* HB780_25260: ABC transporter ATP-binding protein [K02032]
* HB780_04880: tagatose-bisphosphate aldolase [K01635; EC 4.1.2.40]
* yidC (HB780_28325): membrane protein insertase YidC [K03217]
* HB780_14990: protein translocase subunit SecDF [K12257]
* secD (HB780_28845): protein translocase subunit SecD [K12257]
* secE (HB780_14090): preprotein translocase subunit SecE [K03073]
* secY (HB780_14260): preprotein translocase subunit SecY [K03076]
* yajC (HB780_14985): preprotein translocase subunit YajC [K03210]
* secA (HB780_23135): preprotein translocase subunit SecA [K03070; EC 7.4.2.8]
* secB (HB780_25855): protein-export chaperone SecB [K03071]
* ffh (HB780_24155): signal recognition particle protein [K03106; EC 3.6.5.4]
* HB780_22055: alkaline phosphatase family protein [K01114; EC 3.1.4.3]
